UDP-N-acetyl-alpha-D-glucosamine biosynthesis in Clostridium grantii DSM 8605

Class: Nucleotide-sugar biosynthesis. Proteins placed by automatic annotation (unreviewed entries).

Sub-pathway: UDP-N-acetyl-alpha-D-glucosamine from N-acetyl-alpha-D-glucosamine 1-phosphate
Step 1 of 1: UDP-N-acetylglucosamine diphosphorylase (EC 2.7.7.23); glucosamine-1-phosphate N-acetyltransferase (EC 2.3.1.157). Genes: glmU (SAMN02745207_03460, A0A1M5X9N3)
  N-acetyl-alpha-D-glucosamine 1-phosphate + UTP + H(+) = UDP-N-acetyl-alpha-D-glucosamine + diphosphate [RHEA:13509]
  alpha-D-glucosamine 1-phosphate + acetyl-CoA = N-acetyl-alpha-D-glucosamine 1-phosphate + CoA + H(+) [RHEA:13725]
